Organism: Actinidia chinensis
Source: MapMan bin assignment (PLAZA 5.0)

Genes assigned to this bin (212):
Actinidia27145, Actinidia39100, Actinidia00287, Actinidia11199, Actinidia13431, Actinidia31690, Actinidia00288, Actinidia22584, Actinidia08526, Actinidia11272, Actinidia17179, Actinidia29095, Actinidia01249, Actinidia13008, Actinidia12072, Actinidia31019, Actinidia25428, Actinidia05411, Actinidia00286, Actinidia10708, Actinidia19042, Actinidia10013, Actinidia11625, Actinidia15815, Actinidia07694,
Actinidia40078, Actinidia35082, Actinidia12845, Actinidia08527, Actinidia14491, Actinidia07343, Actinidia03124, Actinidia30493, Actinidia09560, Actinidia05363, Actinidia35455, Actinidia38922, Actinidia38924, Actinidia15282, Actinidia12618, Actinidia22670, Actinidia33649, Actinidia36632, Actinidia16962, Actinidia38088, Actinidia20708, Actinidia02466, Actinidia12212, Actinidia34767, Actinidia10797,
Actinidia20738, Actinidia35083, Actinidia22013, Actinidia05102, Actinidia12523, Actinidia38712, Actinidia28098, Actinidia12948, Actinidia05865, Actinidia16876, Actinidia19060, Actinidia31931, Actinidia38923, Actinidia28374, Actinidia15882, Actinidia05173, Actinidia06805, Actinidia36760, Actinidia20907, Actinidia26485, Actinidia39567, Actinidia03389, Actinidia31823, Actinidia25949, Actinidia21929,
Actinidia24012, Actinidia31504, Actinidia06705, Actinidia09568, Actinidia19061, Actinidia19480, Actinidia03802, Actinidia05412, Actinidia38533, Actinidia24955, Actinidia22586, Actinidia04831, Actinidia35389, Actinidia08024, Actinidia23159, Actinidia27925, Actinidia29833, Actinidia31929, Actinidia25886, Actinidia01854, Actinidia33920, Actinidia31625, Actinidia31436, Actinidia01784, Actinidia12524,
Actinidia36457, Actinidia15353, Actinidia34120, Actinidia08789, Actinidia24518, Actinidia27378, Actinidia29796, Actinidia40077, Actinidia36759, Actinidia12886, Actinidia00468, Actinidia19205, Actinidia02930, Actinidia26845, Actinidia34129, Actinidia05026, Actinidia15281, Actinidia12012, Actinidia25731, Actinidia25260, Actinidia26510, Actinidia02159, Actinidia16752, Actinidia02510, Actinidia23915,
Actinidia05866, Actinidia24956, Actinidia04810, Actinidia12073, Actinidia28035, Actinidia28036, Actinidia10451, Actinidia31435, Actinidia29704, Actinidia12074, Actinidia32889, Actinidia18178, Actinidia01473, Actinidia33582, Actinidia10727, Actinidia36946, Actinidia00291, Actinidia05224, Actinidia11580, Actinidia06716, Actinidia11661, Actinidia07561, Actinidia30739, Actinidia18008, Actinidia25342,
Actinidia05780, Actinidia07771, Actinidia36315, Actinidia30206, Actinidia26948, Actinidia25879, Actinidia08017, Actinidia11273, Actinidia37117, Actinidia19905, Actinidia37324, Actinidia09557, Actinidia14381, Actinidia29832, Actinidia00944, Actinidia11626, Actinidia35166, Actinidia14049, Actinidia31662, Actinidia27404, Actinidia14456, Actinidia11323, Actinidia24466, Actinidia00812, Actinidia12519,
Actinidia07340, Actinidia34461, Actinidia36455, Actinidia02467, Actinidia26301, Actinidia20329, Actinidia19160, Actinidia29345, Actinidia21251, Actinidia16458, Actinidia17634, Actinidia36264, Actinidia12022, Actinidia29330, Actinidia12023, Actinidia07448, Actinidia26638, Actinidia35045, Actinidia21198, Actinidia16754, Actinidia07989, Actinidia04925, Actinidia01151, Actinidia00289, Actinidia12343,
Actinidia29252, Actinidia20268, Actinidia15814, Actinidia19482, Actinidia24324, Actinidia02080, Actinidia11627, Actinidia34086, Actinidia16455, Actinidia11339, Actinidia04468, Actinidia07513

MapMan bin: Enzyme classification > EC_1 oxidoreductases > EC_1.14 oxidoreductase acting on paired donor with incorporation or reduction of molecular oxygen
Identifier: 50.1.13
Parent bin: Enzyme classification > EC_1 oxidoreductases
